Arginine and proline metabolism in Desulfobulbus propionicus DSM 2032
Subsystem of KBase model GCF_000186885.1, a genome-scale metabolic model of Desulfobulbus propionicus DSM 2032. It holds 15 reactions and 12 genes.
The model file names no subsystems; reactions are grouped by the subsystem or pathway that their identifiers have in BiGG, VMH, KEGG or MetaCyc, so a group may be only a fragment of its pathway.

- 2-Oxoglutarate + N-Acetylornithine ⇌ L-Glutamate + 2-Acetamido-5-oxopentanoate in the cytosol. N2-Acetyl-L-ornithine:2-oxoglutarate aminotransferase (EC 2.6.1.11), encoded by DESPR_RS02520. KEGG R02283.
- ATP + L-Glutamate ⇌ ADP + L-Glutamyl 5-phosphate in the cytosol. ATP:L-glutamate 5-phosphotransferase (EC 2.7.2.11), encoded by DESPR_RS05380. KEGG R00239.
- NADPH + H+ + L-Glutamyl 5-phosphate → NADP + Phosphate + L-Glutamate5-semialdehyde in the cytosol. L-glutamate-5-semialdehyde:NADP+ 5-oxidoreductase (phosphorylating) (EC 1.2.1.41), encoded by DESPR_RS05385. KEGG R03313.
- L-Glutamate5-semialdehyde → H2O + H+ + 1-Pyrroline-5-carboxylate in the cytosol. L-glutamate 5-semialdehyde dehydratase (spontaneous), no gene assigned. KEGG R03314.
- NADP + L-Proline ⇌ NADPH + 2 H+ + 1-Pyrroline-5-carboxylate in the cytosol. L-Proline:NADP+ 5-oxidoreductase (EC 1.5.1.2), encoded by DESPR_RS07905. KEGG R01251.
- NAD + L-Proline ⇌ NADH + 2 H+ + 1-Pyrroline-5-carboxylate in the cytosol. L-Proline:NAD+ 5-oxidoreductase (EC 1.5.1.2), encoded by DESPR_RS07905. KEGG R01248.
- Acetyl-CoA + L-Glutamate → CoA + H+ + N-Acetyl-L-glutamate in the cytosol. Acetyl-CoA:L-glutamate N-acetyltransferase (EC 2.3.1.1), encoded by DESPR_RS09670 and DESPR_RS08345. KEGG R00259.
- L-Glutamate + N-Acetylornithine ⇌ Ornithine + N-Acetyl-L-glutamate in the cytosol. N2-Acetyl-L-ornithine:L-glutamate N-acetyltransferase (EC 2.3.1.35), encoded by DESPR_RS08345. KEGG R02282.
- Ornithine + Carbamoylphosphate → Phosphate + H+ + Citrulline in the cytosol. Carbamoyl-phosphate:L-ornithine carbamoyltransferase (EC 2.1.3.3), encoded by DESPR_RS02530. KEGG R01398.
- Ornithine + H+ → CO2 + Putrescine in the cytosol. L-ornithine carboxy-lyase (putrescine-forming) (EC 4.1.1.17), no gene assigned. KEGG R00670.
- ATP + N-Acetyl-L-glutamate ⇌ ADP + n-acetylglutamyl-phosphate in the cytosol. ATP:N-acetyl-L-glutamate 5-phosphotransferase (EC 2.7.2.8), encoded by DESPR_RS02515. KEGG R02649.
- NADPH + H+ + n-acetylglutamyl-phosphate → NADP + Phosphate + 2-Acetamido-5-oxopentanoate in the cytosol. N-acetyl-L-glutamate-5-semialdehyde:NADP+ 5-oxidoreductase (phosphrylating) (EC 1.2.1.38), encoded by DESPR_RS04680. KEGG R03443.
- L-Arginine + H+ → CO2 + Agmatine in the cytosol. L-arginine carboxy-lyase (agmatine-forming) (EC 4.1.1.19), encoded by DESPR_RS00330. KEGG R00566.
- H2O + Agmatine → Urea + Putrescine in the cytosol. Agmatine amidinohydrolase (EC 3.5.3.11), encoded by DESPR_RS07630. KEGG R01157.
- H2O + Agmatine → NH3 + N-Carbamoylputrescine in the cytosol. Agmatine iminohydrolase (EC 3.5.3.12), encoded by DESPR_RS05625. KEGG R01416.